Lipopolysaccharide biosynthesis in Kroppenstedtia pulmonis
Subsystem of 1380685.3 (emmamglass/ProbioticsAndWomensHealth), a genome-scale metabolic model of Kroppenstedtia pulmonis. It holds 5 reactions and 4 genes.
The model file names no subsystems; reactions are grouped by the subsystem or pathway that their identifiers have in BiGG, VMH, KEGG or MetaCyc, so a group may be only a fragment of its pathway.
Gene identifiers with a prefix, such as bacc:BRDCF_p905, appear to be sequence matches in KEGG and can belong to other species.

reaction | equation | compartment | EC | gene rule | PMID
rxn03159_c: Udp-2,3-Bis(3-Hydroxytetradecanoyl)Glucosamine:2,3-Bis-(3-Hydroxytetradecanoyl)-Alpha-D-Glucosaminyl-1-Phosphate 2,3-Bis(3-Hydroxytetradecanoyl)-Glucosaminyltransferase | UDP-2,3-bis(3-hydroxytetradecanoyl)glucosamine + Lipid X <=> Lipid A disaccharide + UDP | cytosol | 2.4.1.182 | bacc:BRDCF_p905 | -
rxn13947_c: sedoheptulose 7-phosphate isomerase | Sedoheptulose7-phosphate <=> D-Glycero-D-manno-heptose7-phosphate | cytosol | 5.3.1.28 | ttr:Tter_0154 | -
rxn16611_c: D-glycero-alpha-D-manno-heptose 7-phosphate aldose-ketose-isomerase | Sedoheptulose7-phosphate <=> (5R)-5-[(1R)-1-hydroxy-2-(phosphonatooxy)ethyl]-alpha-D-lyxopyranose | cytosol | 5.3.1.28 | ttr:Tter_0154 | -
rxn02405_c: CTP:3-deoxy-D-manno-octulosonate cytidylyltransferase | KDO + CTP => CMP-KDO + PPi + H+ | cytosol | 2.7.7.38 | lyj:FKV23_08795 | -
rxn06723_c: (3R)-3-Hydroxymyristoyl-[Acyl-Carrier Protein]:Udp-3-O-[(3R)-3-Hydroxymyristoyl]-Alpha-D-Glucosamine N-Acetyltransferase | UDP-2,3-bis(3-hydroxytetradecanoyl)glucosamine + ACP <=> UDP-3-O-(beta-hydroxymyristoyl)-D-glucosamine + HMA | cytosol | 2.3.1.191 | dmi:Desmer_4337 | -